IMP biosynthesis via de novo pathway in Helicobacter aurati

Class: Purine metabolism. Proteins placed by automatic annotation (unreviewed entries).

Sub-pathway: 5-amino-1-(5-phospho-D-ribosyl)imidazole from N(2)-formyl-N(1)-(5-phospho-D-ribosyl)glycinamide
Step 1 of 2: phosphoribosylformylglycinamidine synthase (EC 6.3.5.3). Genes: purS (CQA66_07515, A0A3D8J1W9), purL (CQA66_06135, A0A3D8J2H3)
  N(2)-formyl-N(1)-(5-phospho-beta-D-ribosyl)glycinamide + L-glutamine + ATP + H2O = 2-formamido-N(1)-(5-O-phospho-beta-D-ribosyl)acetamidine + L-glutamate + ADP + phosphate + H(+) [RHEA:17129]
Step 1 of 2: phosphoribosylformylglycinamidine synthase (EC 6.3.5.3); glutaminase (EC 3.5.1.2). Genes: purQ (CQA66_07510, A0A3D8J0G8)
  N(2)-formyl-N(1)-(5-phospho-beta-D-ribosyl)glycinamide + L-glutamine + ATP + H2O = 2-formamido-N(1)-(5-O-phospho-beta-D-ribosyl)acetamidine + L-glutamate + ADP + phosphate + H(+) [RHEA:17129]
  L-glutamine + H2O = L-glutamate + NH4(+) [RHEA:15889]
Step 2 of 2: phosphoribosylformylglycinamidine cyclo-ligase (EC 6.3.3.1). Genes: purM (CQA66_07575, A0A3D8J111)
  2-formamido-N(1)-(5-O-phospho-beta-D-ribosyl)acetamidine + ATP = 5-amino-1-(5-phospho-beta-D-ribosyl)imidazole + ADP + phosphate + H(+) [RHEA:23032]

Sub-pathway: 5-amino-1-(5-phospho-D-ribosyl)imidazole-4-carboxylate from 5-amino-1-(5-phospho-D-ribosyl)imidazole (N5-CAIR route)
Step 2 of 2: 5-(carboxyamino)imidazole ribonucleotide mutase (EC 5.4.99.18). Genes: purE (CQA66_04995, A0A3D8J5A4)
  5-carboxyamino-1-(5-phospho-D-ribosyl)imidazole + H(+) = 5-amino-1-(5-phospho-D-ribosyl)imidazole-4-carboxylate [RHEA:13193]

Sub-pathway: 5-amino-1-(5-phospho-D-ribosyl)imidazole-4-carboxamide from 5-amino-1-(5-phospho-D-ribosyl)imidazole-4-carboxylate
Step 1 of 2: phosphoribosylaminoimidazolesuccinocarboxamide synthase (EC 6.3.2.6). Genes: purC (CQA66_06755, A0A3D8J1Y1)
  5-amino-1-(5-phospho-D-ribosyl)imidazole-4-carboxylate + L-aspartate + ATP = (2S)-2-[5-amino-1-(5-phospho-beta-D-ribosyl)imidazole-4-carboxamido]succinate + ADP + phosphate + 2 H(+) [RHEA:22628]
Step 2 of 2: adenylosuccinate lyase (EC 4.3.2.2). Genes: CQA66_07180 (A0A3D8J1G8)
  N(6)-(1,2-dicarboxyethyl)-AMP = fumarate + AMP [RHEA:16853]
  (2S)-2-[5-amino-1-(5-phospho-beta-D-ribosyl)imidazole-4-carboxamido]succinate = 5-amino-1-(5-phospho-beta-D-ribosyl)imidazole-4-carboxamide + fumarate [RHEA:23920]

Sub-pathway: IMP from 5-formamido-1-(5-phospho-D-ribosyl)imidazole-4-carboxamide
Step 1 of 1: IMP cyclohydrolase (EC 3.5.4.10); phosphoribosylaminoimidazolecarboxamide formyltransferase (EC 2.1.2.3). Genes: purH (CQA66_01335, A0A3D8J7V1)
  IMP + H2O = 5-formamido-1-(5-phospho-D-ribosyl)imidazole-4-carboxamide [RHEA:18445]
  (6R)-10-formyltetrahydrofolate + 5-amino-1-(5-phospho-beta-D-ribosyl)imidazole-4-carboxamide = 5-formamido-1-(5-phospho-D-ribosyl)imidazole-4-carboxamide + (6S)-5,6,7,8-tetrahydrofolate [RHEA:22192]

Sub-pathway: N(1)-(5-phospho-D-ribosyl)glycinamide from 5-phospho-alpha-D-ribose 1-diphosphate
Step 1 of 2: amidophosphoribosyltransferase (EC 2.4.2.14). Genes: purF (CQA66_08660, A0A3D8IYB9)
  5-phospho-beta-D-ribosylamine + L-glutamate + diphosphate = 5-phospho-alpha-D-ribose 1-diphosphate + L-glutamine + H2O [RHEA:14905]
Step 2 of 2: phosphoribosylamine--glycine ligase (EC 6.3.4.13). Genes: purD (CQA66_05305, A0A3D8J535)
  5-phospho-beta-D-ribosylamine + glycine + ATP = N(1)-(5-phospho-beta-D-ribosyl)glycinamide + ADP + phosphate + H(+) [RHEA:17453]
